GDP-alpha-D-mannose biosynthesis in Solemya velum gill symbiont

Class: Nucleotide-sugar biosynthesis. Proteins placed by automatic annotation (unreviewed entries).

Sub-pathway: GDP-alpha-D-mannose from alpha-D-mannose 1-phosphate (GTP route)
Step 1 of 1: mannose-1-phosphate guanylyltransferase (EC 2.7.7.13). Genes: JV46_18240 (A0A0B0H5Z7)
  alpha-D-mannose 1-phosphate + GTP + H(+) = GDP-alpha-D-mannose + diphosphate [RHEA:15229]
